Organism: Kocuria rhizophila DC2201. Proteins placed by automatic annotation (unreviewed entries).

Other members. Genes: pmt (KRH_17440, B2GLL7)

Pathway: protein glycosylation (protein modification) in Kocuria rhizophila DC2201.
